Tacc1
Organism: Rattus norvegicus (translated from human by orthology)
Identifier: A0A0G2K9K2

Regulation collected from pathway and interaction resources:
- A0A8I5ZXM5 activates Tacc1 [BioGRID, HINT, HPRD, Lit-BM-17, PhosphoPoint, SPIKE; PMID 15064709, 14602875, 14603251, 15630414, 17145710]
- Aurkb (Aurora kinase B) acts on Tacc1 [HPRD, PhosphoPoint, SPIKE; PMID 15064709, 17145710]
- A6J4J4 acts on Tacc1 [SPIKE; PMID 17525332]
- Atr acts on Tacc1 [SPIKE; PMID 18077418]
- Aurkc activates Tacc1 [PhosphoSite, RLIMS-P, SIGNOR, dbPTM, iPTMnet; PMID 21531210]
- Signalling regulators without a cited paper, each activates Tacc1: Epo [Wang]
- A0A0G2JSI8 regulates transcription of Tacc1 [HTRIdb, JASPAR, ReMap, DoRothEA confidence C; PMID 20610535]
- Foxp3 regulates transcription of Tacc1 [HTRIdb; PMID 20554955]
- Binding partners, no direction known: Btrc [HINT, HuRI, IntAct; PMID 26871637, 33961781, 25416956, 31515488, 32296183]; Ckap5 [HINT, IntAct, Lit-BM-17, SPIKE; PMID 11903063, 14603251, 26496610, 33961781, 17145710]; D4A2D8 [HINT, HPRD, IntAct, Lit-BM-17, SPIKE; PMID 12165861, 14603251, 17145710]; Sh2d4a [HuRI, IntAct; PMID 25416956, 31515488]; Snrpg [HINT, HPRD, IntAct, Lit-BM-17, SPIKE; PMID 12165861, 14603251, 17145710]; Snrpg [HINT, HPRD, IntAct, Lit-BM-17, SPIKE; PMID 12165861, 14603251, 17145710]; Snrpg-ps8 [HINT, HPRD, IntAct, Lit-BM-17, SPIKE; PMID 12165861, 14603251, 17145710]; Tdrd7 [HPRD, Lit-BM-17, SPIKE; PMID 14603251, 17145710]; Yeats4 [HPRD, Lit-BM-17, SPIKE; PMID 11903063, 17145710]